Lipid metabolism > lipid trafficking > endoplasmic reticulum-plastid lipid transfer > lipid trafficking cofactor (TGD4)
Malus domestica, MapMan bin assignment (PLAZA 5.0)

Identifier: 5.8.2.3
Parent bin: Lipid metabolism > lipid trafficking > endoplasmic reticulum-plastid lipid transfer

Genes assigned to this bin (2):
- MD02G1224900
- MD13G1140500
